Organism: Davidia involucrata
Source: MapMan bin assignment (PLAZA 5.0)

Factor (3):
Dinv15813, Dinv26937, Dinv42238

Factor (6):
Dinv41580, Dinv42715, Dinv41240, Dinv42606, Dinv43386, Dinv36607

Modulator (2):
Dinv27142, Dinv29776

Modulator (2):
Dinv29212 Dinv35380

H3 reader (5):
Dinv29172, Dinv17265, Dinv30401, Dinv29044, Dinv37935

H3 demethylase (2):
Dinv04914, Dinv16156

MapMan bin: Chromatin organisation > post-translational histone modification > histone lysine methylation > class-I histone methyltransferase activities > PRC2 histone methylation complex > associated protein factors
Identifier: 12.3.3.2.1.2
Parent bin: Chromatin organisation > post-translational histone modification > histone lysine methylation > class-I histone methyltransferase activities > PRC2 histone methylation complex
Child terms with annotated genes: Chromatin organisation > post-translational histone modification > histone lysine methylation > class-I histone methyltransferase activities > PRC2 histone methylation complex > associated protein factors > PRC2-recruiting factor (TRB) (3); Chromatin organisation > post-translational histone modification > histone lysine methylation > class-I histone methyltransferase activities > PRC2 histone methylation complex > associated protein factors > PRC2-VRN-interacting factor (VIN3/VEL) (6); Chromatin organisation > post-translational histone modification > histone lysine methylation > class-I histone methyltransferase activities > PRC2 histone methylation complex > associated protein factors > chromatin-silencing modulator (BLI) (2); Chromatin organisation > post-translational histone modification > histone lysine methylation > class-I histone methyltransferase activities > PRC2 histone methylation complex > associated protein factors > chromatin-silencing modulator (ALP2) (2); Chromatin organisation > post-translational histone modification > histone lysine methylation > class-I histone methyltransferase activities > PRC2 histone methylation complex > associated protein factors > histone H3 methylation reader (PWO) (5); Chromatin organisation > post-translational histone modification > histone lysine methylation > class-I histone methyltransferase activities > PRC2 histone methylation complex > associated protein factors > histone H3 demethylase (ICU11/CP) (2)
